Organism: Phyllostachys edulis
Source: MapMan bin assignment (PLAZA 5.0)

Subunit alpha (5):
PH02Gene29575, PH02Gene09917, PH02Gene09918, PH02Gene13903, PH02Gene48521

Subunit beta2 (5):
PH02Gene18989, PH02Gene20257, PH02Gene24903, PH02Gene29280, PH02Gene43598

Subunit epsilon (3):
PH02Gene28370 PH02Gene01759 PH02Gene32741

Cargo adaptor F-subcomplex (22):
PH02Gene32596, PH02Gene29938, PH02Gene48383, PH02Gene04969, PH02Gene22801, PH02Gene04937, PH02Gene43436, PH02Gene33507, PH02Gene37160, PH02Gene03144, PH02Gene37476, PH02Gene23830, PH02Gene37475, PH02Gene23520, PH02Gene38068, PH02Gene10516, PH02Gene23515, PH02Gene27861, PH02Gene47770, PH02Gene38639, PH02Gene16041, PH02Gene42722

MapMan bin: Vesicle trafficking > Golgi-ER retrograde trafficking > Coat protein I (COPI) coatomer machinery > coat protein complex
Identifier: 22.2.1.1
Parent bin: Vesicle trafficking > Golgi-ER retrograde trafficking > Coat protein I (COPI) coatomer machinery
Child terms with annotated genes: Vesicle trafficking > Golgi-ER retrograde trafficking > Coat protein I (COPI) coatomer machinery > coat protein complex > subunit alpha (5); Vesicle trafficking > Golgi-ER retrograde trafficking > Coat protein I (COPI) coatomer machinery > coat protein complex > subunit beta2 (5); Vesicle trafficking > Golgi-ER retrograde trafficking > Coat protein I (COPI) coatomer machinery > coat protein complex > subunit epsilon (3); Vesicle trafficking > Golgi-ER retrograde trafficking > Coat protein I (COPI) coatomer machinery > coat protein complex > cargo adaptor F-subcomplex (22)
